A KEGG organism pathway
Organism: Actinomyces graevenitzii (Prokaryotes > Bacteria > Actinomycetota > Actinomyces)
Genes are placed on KEGG's reference pathway by orthology. The organism may not use every step.

[Reactions]
D-Glucose 1-phosphate => dTDP-glucose. dTTP + D-Glucose 1-phosphate <=> Diphosphate + dTDP-glucose (R02328, EC 2.7.7.24). Catalysed by glucose-1-phosphate thymidylyltransferase: rfbA (M3I41_02665), M3I41_02960.
dTDP-glucose => dTDP-4-oxo-6-deoxy-D-glucose. dTDP-glucose <=> dTDP-4-oxo-6-deoxy-D-glucose + H2O (R06513, EC 4.2.1.46). Catalysed by dTDP-glucose 4,6-dehydratase: rfbB (M3I41_02565).

The pathway described above: Acarbose and validamycin biosynthesis - Actinomyces graevenitzii
KEGG pathway agh00525
Class: Metabolism > Biosynthesis of other secondary metabolites
